Pathway: Pentose phosphate pathway - Strigops habroptila (Kakapo)
KEGG pathway shab00030
Organism: Strigops habroptila (Kakapo) (Eukaryotes > Animals > Birds > Psittaciformes)
The steps and any description are KEGG's general ones. This genome's genes are matched to them by orthology.
Class: Metabolism > Carbohydrate metabolism

Pentose phosphate pathway (Pentose phosphate cycle) (module M00004, complete in this genome)
1) beta-D-Glucose 6-phosphate => D-Glucono-1,5-lactone 6-phosphate. beta-D-Glucose 6-phosphate + NADP+ <=> D-Glucono-1,5-lactone 6-phosphate + NADPH + H+ (R02736, EC 1.1.1.363, 1.1.1.49). Catalysed by glucose-6-phosphate 1-dehydrogenase: 115602836, G6PD (115602873); hexose-6-phosphate dehydrogenase: H6PD (115617342). Alternatively: beta-D-Glucose 6-phosphate + NAD+ <=> D-Glucono-1,5-lactone 6-phosphate + NADH + H+ (R10907, EC 1.1.1.363). Catalysed by glucose-6-phosphate 1-dehydrogenase: 115602836, G6PD.
2) D-Glucono-1,5-lactone 6-phosphate => 6-Phospho-D-gluconate. D-Glucono-1,5-lactone 6-phosphate + H2O <=> 6-Phospho-D-gluconate (R02035, EC 3.1.1.31). Catalysed by 6-phosphogluconolactonase: PGLS (115603405); hexose-6-phosphate dehydrogenase: H6PD.
3) 6-Phospho-D-gluconate => D-Ribulose 5-phosphate. 6-Phospho-D-gluconate + NADP+ <=> D-Ribulose 5-phosphate + CO2 + NADPH + H+ (R01528, EC 1.1.1.44). Catalysed by 6-phosphogluconate dehydrogenase: PGD (115617391). Alternatively: 6-Phospho-D-gluconate + NAD+ <=> D-Ribulose 5-phosphate + CO2 + NADH + H+ (R10221, EC 1.1.1.343). Catalysed by 6-phosphogluconate dehydrogenase: PGD.
4) D-Ribulose 5-phosphate <=> D-Xylulose 5-phosphate (R01529, EC 5.1.3.1). Catalysed by ribulose-phosphate 3-epimerase: RPE (115608237).
5) From the product of step 3: D-Ribulose 5-phosphate <=> D-Ribose 5-phosphate. D-Ribose 5-phosphate <=> D-Ribulose 5-phosphate (R01056, EC 5.3.1.6). Catalysed by ribose 5-phosphate isomerase A: RPIA (115610372).
6) D-Ribose 5-phosphate + D-Xylulose 5-phosphate <=> Sedoheptulose 7-phosphate + D-Glyceraldehyde 3-phosphate. Sedoheptulose 7-phosphate + D-Glyceraldehyde 3-phosphate <=> D-Ribose 5-phosphate + D-Xylulose 5-phosphate (R01641, EC 2.2.1.1). Catalysed by transketolase: TKT (115614715).
7) Sedoheptulose 7-phosphate + D-Glyceraldehyde 3-phosphate <=> D-Erythrose 4-phosphate + D-Fructose 6-phosphate (R08575, EC 2.2.1.2). Catalysed by transaldolase: TALDO1 (115606980).
8) D-Erythrose 4-phosphate + D-Xylulose 5-phosphate <=> D-Fructose 6-phosphate + D-Glyceraldehyde 3-phosphate. D-Fructose 6-phosphate + D-Glyceraldehyde 3-phosphate <=> D-Erythrose 4-phosphate + D-Xylulose 5-phosphate (R01067, EC 2.2.1.1). Catalysed by transketolase: TKT.
9) D-Fructose 6-phosphate <=> alpha-D-Glucose 6-phosphate. alpha-D-Glucose 6-phosphate <=> D-Fructose 6-phosphate (R13199, EC 5.3.1.9). Catalysed by glucose-6-phosphate isomerase: 115619243, GPI (115619747).
10) alpha-D-Glucose 6-phosphate <=> beta-D-Glucose 6-phosphate (R02739, EC 5.3.1.9). Catalysed by glucose-6-phosphate isomerase: 115619243, GPI.

Further reactions
* D-Fructose 6-phosphate => D-Fructose 1,6-bisphosphate. ATP + D-Fructose 6-phosphate <=> ADP + D-Fructose 1,6-bisphosphate (R00756, EC 2.7.1.11). Catalysed by 6-phosphofructokinase 1: PFKP (115605290), PFKL (115611319), PFKM (115618613).
* D-Fructose 1,6-bisphosphate <=> D-Glyceraldehyde 3-phosphate. D-Fructose 1,6-bisphosphate <=> Glycerone phosphate + D-Glyceraldehyde 3-phosphate (R01068, EC 4.1.2.13). Catalysed by fructose-bisphosphate aldolase, class I: ALDOB (115600957), ALDOC (115601949), ALDOA (115602955).
* D-Ribose 5-phosphate <=> 5-Phospho-alpha-D-ribose 1-diphosphate. ATP + D-Ribose 5-phosphate <=> AMP + 5-Phospho-alpha-D-ribose 1-diphosphate (R01049, EC 2.7.6.1). Catalysed by ribose-phosphate pyrophosphokinase: PRPS2 (115603160), 115612903, 115612904.
* D-Fructose 1,6-bisphosphate => D-Fructose 6-phosphate. D-Fructose 1,6-bisphosphate + H2O <=> D-Fructose 6-phosphate + Orthophosphate (R00762, EC 3.1.3.11). Catalysed by fructose-1,6-bisphosphatase I: 115619452, 115619453.
* alpha-D-Glucose 6-phosphate <=> beta-D-Fructose 6-phosphate (R02740, EC 5.3.1.9). Catalysed by glucose-6-phosphate isomerase: 115619243, GPI.
* D-Gluconic acid => 6-Phospho-D-gluconate. ATP + D-Gluconic acid <=> ADP + 6-Phospho-D-gluconate (R01737, EC 2.7.1.12). Catalysed by gluconokinase: IDNK (115601270).
* D-Glycerate => 2-Phospho-D-glycerate. D-Glycerate + ATP <=> 2-Phospho-D-glycerate + ADP (R08572, EC 2.7.1.165). Catalysed by glycerate 2-kinase: GLYCTK (115614121).
* D-Glucono-1,5-lactone => D-Gluconic acid. D-Glucono-1,5-lactone + H2O <=> D-Gluconic acid (R01519, EC 3.1.1.17). Catalysed by gluconolactonase: 115603818, 115603820.
* D-Ribose <=> D-Ribose 5-phosphate. ATP + D-Ribose <=> ADP + D-Ribose 5-phosphate (R01051, EC 2.7.1.15). Catalysed by ribokinase: RBKS (115613528).
* alpha-D-Ribose 1-phosphate <=> D-Ribose 5-phosphate (R01057, EC 5.4.2.2, 5.4.2.7). Catalysed by phosphoglucomutase: PGM1 (115611394); phosphoglucomutase / phosphopentomutase: PGM2 (115610701).
* Sedoheptulose => Sedoheptulose 7-phosphate. ATP + Sedoheptulose <=> ADP + Sedoheptulose 7-phosphate (R01844, EC 2.7.1.14). Catalysed by sedoheptulokinase: SHPK (115602070).
* 2-Deoxy-D-ribose 1-phosphate <=> 2-Deoxy-D-ribose 5-phosphate (R02749, EC 5.4.2.7). Catalysed by phosphoglucomutase / phosphopentomutase: PGM2.
* 2-Deoxy-D-ribose 5-phosphate <=> D-Glyceraldehyde 3-phosphate. 2-Deoxy-D-ribose 5-phosphate <=> D-Glyceraldehyde 3-phosphate + Acetaldehyde (R01066, EC 4.1.2.4). Catalysed by deoxyribose-phosphate aldolase: DERA (115605077).
* Deoxyribose <=> 2-Deoxy-D-ribose 5-phosphate. 2-Deoxy-D-ribose 5-phosphate + ADP <=> Deoxyribose + ATP (R02750, EC 2.7.1.15). Catalysed by ribokinase: RBKS.

Modules complete in this genome
* Pentose phosphate pathway (Pentose phosphate cycle) (M00004)
* PRPP biosynthesis, ribose-5P => PRPP (M00005)
* Pentose phosphate pathway, oxidative phase, glucose-6P => ribulose-5P (M00006)
* Pentose phosphate pathway, non-oxidative phase, fructose-6P => ribose-5P (M00007)
